Carbohydrates and related molecules in Amycolatopsis marina CGMCC 4 3568
Subsystem of EMBL GEMs Amycolatopsis marina CGMCC 4 3568, a genome-scale metabolic model of Amycolatopsis marina CGMCC 4 3568. It holds 13 reactions and 9 genes.
The model file names no subsystems; reactions are grouped by the subsystem or pathway that their identifiers have in BiGG, VMH, KEGG or MetaCyc, so a group may be only a fragment of its pathway.

reaction | equation | compartment | EC | gene rule | PMID
Alpha amylase | Starch => Dextrin | extracellular space | 3.2.1.1 | WP_091668581.1 | -
Aldehyde dehydrogenase  propanal  NAD | H2O + NAD+ + Propanal => 2 H+ + NADH + Propionate (n-C3:0) | cytosol | - | WP_091669059.1 or WP_091673936.1 | -
Arabinose reductase | L-Arabinose + H+ + NADPH <=> NADP+ + L Arabinitol | cytosol | 1.1.1.2, 1.1.1.21 | WP_091677625.1 | -
Beta glucosidase  cellobiose | H2O + Cellobiose => 2 D-Glucose | extracellular space | 3.2.1.21, 3.2.1.74 | WP_091674680.1 | -
Beta glucosidase  methyl alpha D glucoside | H2O + Alpha Methyl D glucoside => D-Glucose + Methanol | extracellular space | 3.2.1.21 | WP_091674680.1 | -
Beta glucosidase | H2O + Beta Methylglucoside => D-Glucose + Methanol | extracellular space | 3.2.1.21 | WP_091674680.1 | -
FORAMD | H2O + Formamide => Formate + Ammonium | cytosol | 3.5.1.49 | WP_091674667.1 | -
Glyoxalate carboligase | 2 Glyoxylate + H+ => CO2 + 2 Hydroxy 3 oxopropanoate | cytosol | 4.1.1.47 | WP_091672802.1 | -
2 hydroxy 3 oxopropionate reductase  NAD | (R)-Glycerate + NAD+ <=> H+ + NADH + 2 Hydroxy 3 oxopropanoate | cytosol | 1.1.1, 1.1.1.60 | - | -
Inositol catabolic reactions  lumped | ATP + 2-Inosose => ADP + Dihydroxyacetone phosphate + 2 H+ + Malonate semialdehyde | cytosol | - | - | -
B phosphoglucomutase | Beta D glucose 6 phosphate <=> Beta D Glucose 1 phosphate | cytosol | 5.4.2.6 | - | -
Salicin 6 phosphate glucohydrolase | H2O + Salicin 6-phosphate => D-Glucose 6-phosphate + 2 Hydroxymethyl phenol | cytosol | 3.2.1.86 | WP_091674680.1 or WP_091677174.1 | -
Tartrate decarboxylase | H+ + L-tartrate => CO2 + (R)-Glycerate | cytosol | 4.1.1.73 | WP_091670368.1 | -